Organism: Rattus norvegicus (translated from human by orthology)

Regulation collected from pathway and interaction resources:
Egfr inhibits [this gene product] [BioGRID, HINT, IntAct, Lit-BM-17, PhosphoSite, REACH, SIGNOR, Sparser, iPTMnet; PMID 20133936, 20029029, 24658140, 25402006, 31980649, 21151618, 22896792, 23084749, 30854521, 32683534]
Ep300 inhibits [this gene product] [HINT, HPRD, SPIKE; PMID 12718889, 22778253, 15102857, 19344692]
Grk5 acts on [this gene product] [PhosphoSite, REACH, Sparser; PMID 30443180, 31363957, 32655357]
Mapk3 (Mitogen-activated protein kinase 3) activates [this gene product] [HINT, PhosphoSite, SIGNOR, Sparser, iPTMnet; PMID 24089523, 29259132, 30875794]
Gsk3b activates [this gene product] [NetworKIN, RLIMS-P, SIGNOR, Sparser, iPTMnet; PMID 17570479, 20520769]
Mapk1 acts on [this gene product] [HINT, PhosphoSite, iPTMnet; PMID 24089523, 29259132]
A0A0G2K3W8 inhibits [this gene product] [SIGNOR; PMID 28599312]
A0A8I5ZXM5 activates [this gene product] [SPIKE; PMID 17604723]
Tardbp inhibits [this gene product] [BioGRID, Wang; PMID 19910924]
Signalling regulators without a cited paper, each acts on [this gene product]: Csnk2a1 [PhosphoSite, iPTMnet]
Signalling regulators without a cited paper, each activates [this gene product]: Tgfb1 [Wang]
Binding partners, no direction known: A0A8I6ALV8 [BioGRID, HINT, HPRD, SPIKE; PMID 12486003, 23798680, 26382850, 12024216, 12606581, 19344692, 19893491]; D4A2J9 [HPRD, SPIKE; PMID 10898795, 16713569]; Fyn [DOMINO, SPIKE; PMID 17474147]; Hdac11 [HPRD, SPIKE, Wang; PMID 11948178, 16189514]; Lcor [BioGRID, HINT; PMID 19744931, 12535528]; Plaa [HINT, HPRD, SPIKE; PMID 23752268, 26496610, 33961781, 11689694, 16189514]; Relb [CancerCellMap, HPRD, NetPath, SPIKE, Wang; PMID 14743216, 17145710]; Runx2 [BioGRID, HPRD; PMID 12391164, 23618908]; Sirt2 [HPRD, SPIKE; PMID 12620231, 16189514]; Tppp [BioGRID, HINT; PMID 20308065, 31505170]; Ubb [HINT, HPRD; PMID 12354939, 22069321, 35271311]; Ubc [BioGRID, HINT, HPRD, Lit-BM-17, SPIKE; PMID 24023063, 12354939, 15171253, 20129057, 21690293, 24035499, 25342804, 28190767, 34642328, 35476995, 36114200, 17512543, 25429107]; Vcp [BioGRID, HPRD; PMID 18261755, 27623077, 11689694]; Zbtb16 [HPRD, SPIKE; PMID 15467736, 16189514]

Target: Hdac6
Identifier: D3ZVD8